Organism: Roseimicrobium ORNL1, genome GCF_011044495.1 (Verrucomicrobiota); 7 of 10 orthologous groups of one pathway present.

- AcoB, Pyruvate/2-oxoglutarate/acetoin dehydrogenase complex, dehydrogenase (E1) component, beta subunit (COG0022; EC 1.2.4.1): G5S37_RS12175 (WP_165204196.1, 321 aa), G5S37_RS30365 (WP_165210244.1, 330 aa)
  N(6)-[(R)-lipoyl]-L-lysyl-[protein] + pyruvate + H(+) = N(6)-[(R)-S(8)-acetyldihydrolipoyl]-L-lysyl-[protein] + CO2
- AceF, Pyruvate/2-oxoglutarate dehydrogenase complex, dihydrolipoamide acyltransferase (E2) component (COG0508; EC 2.3.1.12): G5S37_RS05535 (WP_165201631.1, 382 aa), G5S37_RS12850 (WP_165204496.1, 414 aa), G5S37_RS13395 (WP_165204689.1, 440 aa)
  N(6)-[(R)-dihydrolipoyl]-L-lysyl-[protein] + acetyl-CoA = N(6)-[(R)-S(8)-acetyldihydrolipoyl]-L-lysyl-[protein] + CoA
- PorA, Pyruvate:ferredoxin oxidoreductase or related 2-oxoacid:ferredoxin oxidoreductase, alpha subunit (COG0674; EC 1.2.7.1): G5S37_RS02640 (WP_165200511.1, 605 aa)
  2 oxidized [2Fe-2S]-[ferredoxin] + pyruvate + CoA = 2 reduced [2Fe-2S]-[ferredoxin] + acetyl-CoA + CO2 + H(+)
- PorB, Pyruvate:ferredoxin oxidoreductase or related 2-oxoacid:ferredoxin oxidoreductase, beta subunit (COG1013; EC 1.2.7.1): G5S37_RS02645 (WP_240914787.1, 319 aa)
  2 oxidized [2Fe-2S]-[ferredoxin] + pyruvate + CoA = 2 reduced [2Fe-2S]-[ferredoxin] + acetyl-CoA + CO2 + H(+)
- PorG, Pyruvate:ferredoxin oxidoreductase or related 2-oxoacid:ferredoxin oxidoreductase, gamma subunit (COG1014; EC 1.2.7.1): G5S37_RS02640 (WP_165200511.1, 605 aa)
  2 oxidized [2Fe-2S]-[ferredoxin] + pyruvate + CoA = 2 reduced [2Fe-2S]-[ferredoxin] + acetyl-CoA + CO2 + H(+)
- AcoA, TPP-dependent pyruvate or acetoin dehydrogenase subunit alpha (COG1071; EC 1.2.4.1): G5S37_RS11840 (WP_240914853.1, 341 aa), G5S37_RS30375 (WP_165210250.1, 358 aa)
  N(6)-[(R)-lipoyl]-L-lysyl-[protein] + pyruvate + H(+) = N(6)-[(R)-S(8)-acetyldihydrolipoyl]-L-lysyl-[protein] + CO2
- PorD, Pyruvate:ferredoxin oxidoreductase or related 2-oxoacid:ferredoxin oxidoreductase, delta subunit (COG1144; EC 1.2.7.1): G5S37_RS03910 (WP_165201039.1, 284 aa)
  2 oxidized [2Fe-2S]-[ferredoxin] + pyruvate + CoA = 2 reduced [2Fe-2S]-[ferredoxin] + acetyl-CoA + CO2 + H(+)
Not found in this genome: PflD (COG1882), AceE (COG2609), PDC1 (COG3961)

Pathway or system: Pyruvate oxidation.
